A KEGG organism pathway
Organism: Panthera uncia (snow leopard) (Eukaryotes > Animals > Mammals > Carnivora)
Derived from the reference map by orthology, which does not show that the pathway is active here.

Interactions and regulation (reference wiring, genes placed by orthology):
* L-Glutamate activates GRIA1/GRIA2, GRIN1/GRIN2C and GRM1/GRM5.
* GRIA1/GRIA2 acts indirectly on GRIN1/GRIN2C.
* GRIN1/GRIN2C is linked to CALML4 group (CALML4, CALM1, CALML6, CALM3, CALM2, 125918569 [CALM], 125918572 [CALM], 125923752 [CALM], 125931555 [CALM]) via Calcium cation.
* CALML4 group is linked to CACNA1C and ITPR1/ITPR2/ITPR3 via Calcium cation.
* CALML4 group activates PPP3CA group (PPP3CA, PPP3CC, PPP3CB, PPP3R2, PPP3R1), ADCY1/ADCY8, CAMK2D group (CAMK2D, CAMK2B, CAMK2G, CAMK2A), HRAS/KRAS/NRAS and CAMK4.
* ADCY1/ADCY8 is linked to PRKACB/PRKACA and RAPGEF3 via 3',5'-Cyclic AMP.
* RAPGEF3 activates RAP1A/RAP1B.
* RAP1A/RAP1B activates BRAF/RAF1/ARAF.
* BRAF/RAF1/ARAF activates MAP2K1/125918032 [MAP2K2]/125918034 [MAP2K2].
* MAP2K1/125918032 [MAP2K2]/125918034 [MAP2K2] activates MAPK1/MAPK3.
* MAPK1/MAPK3 activates RPS6KA1 group (RPS6KA1, RPS6KA3, RPS6KA6, RPS6KA2).
* RPS6KA1 group activates ATF4 by phosphorylation.
* PRKACB/PRKACA activates RAP1A/RAP1B and MAPK1/MAPK3.
* PRKACB/PRKACA activates GRIA1/GRIA2 and PPP1R1A by phosphorylation.
* PPP1R1A inhibits PPP1CC/PPP1CA/PPP1CB.
* PPP1CC/PPP1CA/PPP1CB inhibits CAMK2D group.
* CAMK2D group activates GRM1/GRM5.
* CAMK2D group activates GRIA1/GRIA2 by phosphorylation.
* CAMK2D group acts indirectly on MAPK1/MAPK3.
* GRM1/GRM5 activates GNAQ.
* GNAQ activates PLCB2 group (PLCB2, PLCB3, PLCB1, PLCB4).
* PLCB2 group is linked to PRKCA/PRKCB/PRKCG via Diacylglycerol.
* PLCB2 group is linked to ITPR1/ITPR2/ITPR3 via D-myo-Inositol 1,4,5-trisphosphate.
* PRKCA/PRKCB/PRKCG acts indirectly on GRIN1/GRIN2C.
* PPP3CA group inhibits PPP1R1A.
* HRAS/KRAS/NRAS activates BRAF/RAF1/ARAF.
* CAMK4 activates EP300/CREBBP by phosphorylation.
* EP300/CREBBP binds ATF4.

Genes:
* CALML4 (125908913): calmodulin-like protein 4 isoform X1 [K02183]
* CALM1 (125909257): calmodulin-1 [K02183]
* CALML6 (125913213): calmodulin-like protein 6 [K02183]
* CALM3 (125915330): calmodulin-3 isoform X1 [K02183]
* 125918569: calmodulin-like [K02183]
* 125918572: calmodulin-like protein 3 [K02183]
* 125923752: calmodulin-like [K02183]
* 125931555: calmodulin-alpha-like [K02183]
* CALM2 (125936234): calmodulin-2 isoform X1 [K02183]
* PRKCA (125927372): protein kinase C alpha type [K02677; EC 2.7.11.13]
* HRAS (125937753): GTPase HRas isoform X1 [K02833]
* PRKACB (125912461): cAMP-dependent protein kinase catalytic subunit beta isoform X1 [K04345; EC 2.7.11.11]
* PRKACA (125929088): cAMP-dependent protein kinase catalytic subunit alpha isoform X1 [K04345; EC 2.7.11.11]
* PPP3CA (125922973): protein phosphatase 3 catalytic subunit alpha [K04348; EC 3.1.3.16]
* PPP3CC (125923333): serine/threonine-protein phosphatase 2B catalytic subunit gamma isoform isoform X1 [K04348; EC 3.1.3.16]
* PPP3CB (125932723): serine/threonine-protein phosphatase 2B catalytic subunit beta isoform isoform X1 [K04348; EC 3.1.3.16]
* RAP1A (125912252): Ras-related protein Rap-1A [K04353]
* BRAF (125930477): serine/threonine-protein kinase B-raf [K04365; EC 2.7.11.1]
* RAF1 (125930728): RAF proto-oncogene serine/threonine-protein kinase isoform X1 [K04366; EC 2.7.11.1]
* MAP2K1 (125910082): dual specificity mitogen-activated protein kinase kinase 1 [K04368; EC 2.7.12.2]
* 125918032: dual specificity mitogen-activated protein kinase kinase 2 [K04369; EC 2.7.12.2]
* 125918034: dual specificity mitogen-activated protein kinase kinase 2 [K04369; EC 2.7.12.2]
* MAPK1 (125914884): mitogen-activated protein kinase 1 isoform X1 [K04371; EC 2.7.11.24]
* MAPK3 (125928028): mitogen-activated protein kinase 3 isoform X1 [K04371; EC 2.7.11.24]
* RPS6KA1 (125912889): ribosomal protein S6 kinase alpha-1 isoform X1 [K04373; EC 2.7.11.1]
* RPS6KA3 (125931535): ribosomal protein S6 kinase alpha-3 isoform X1 [K04373; EC 2.7.11.1]
* RPS6KA6 (125931793): ribosomal protein S6 kinase alpha-6 [K04373; EC 2.7.11.1]
* RPS6KA2 (125939048): ribosomal protein S6 kinase alpha-2 isoform X1 [K04373; EC 2.7.11.1]
* ATF4 (125919632): cyclic AMP-dependent transcription factor ATF-4 [K04374]
* EP300 (125920347): histone acetyltransferase p300 [K04498; EC 2.3.1.48]
* CREBBP (125927249): CREB-binding protein isoform X1 [K04498; EC 2.3.1.48]
* CAMK2D (125923042): calcium/calmodulin-dependent protein kinase type II subunit delta isoform X1 [K04515; EC 2.7.11.17]
* CAMK2B (125929736): calcium/calmodulin-dependent protein kinase type II subunit beta isoform X1 [K04515; EC 2.7.11.17]
* CAMK2G (125933297): calcium/calmodulin-dependent protein kinase type II subunit gamma isoform X1 [K04515; EC 2.7.11.17]
* CAMK2A (125934558): calcium/calmodulin-dependent protein kinase type II subunit alpha isoform X1 [K04515; EC 2.7.11.17]
* GRM1 (125938983): metabotropic glutamate receptor 1 isoform X1 [K04603]
* GRM5 (125938187): metabotropic glutamate receptor 5 [K04604]
* GNAQ (125925154): guanine nucleotide-binding protein G(q) subunit alpha isoform X1 [K04634]
* CACNA1C (125920056): voltage-dependent calcium channel L type alpha-1C [K04850]
* ITPR1 (125929585): inositol 1,4,5-trisphosphate receptor type 1 isoform X1 [K04958]
* ITPR2 (125920161): inositol 1,4,5-triphosphate receptor type 2 [K04959]
* ITPR3 (125938355): inositol 1,4,5-trisphosphate receptor type 3 [K04960]
* GRIA1 (125934518): glutamate receptor 1 [K05197]
* GRIA2 (125923148): glutamate receptor 2 [K05198]
* GRIN1 (125923684): glutamate receptor ionotropic, NMDA 1 [K05208]
* GRIN2C (125926396): glutamate receptor ionotropic, NMDA 2C [K05211]
* PLCB2 (125909840): 1-phosphatidylinositol 4,5-bisphosphate phosphodiesterase beta-2 isoform X1 [K05858; EC 3.1.4.11]
* PLCB3 (125931611): 1-phosphatidylinositol 4,5-bisphosphate phosphodiesterase beta-3 isoform X1 [K05858; EC 3.1.4.11]
* PLCB1 (125935985): 1-phosphatidylinositol 4,5-bisphosphate phosphodiesterase beta-1 [K05858; EC 3.1.4.11]
* PLCB4 (125936809): 1-phosphatidylinositol 4,5-bisphosphate phosphodiesterase beta-4 isoform X1 [K05858; EC 3.1.4.11]
* CAMK4 (125934364): calcium/calmodulin-dependent protein kinase type IV [K05869; EC 2.7.11.17]
* PPP3R2 (125926203): calcineurin subunit B type 2 [K06268]
* PPP3R1 (125937053): calcineurin subunit B type 1 isoform X1 [K06268]
* PPP1CC (125914177): serine/threonine-protein phosphatase PP1-gamma catalytic subunit [K06269; EC 3.1.3.16]
* PPP1CA (125930634): LOW QUALITY PROTEIN: serine/threonine-protein phosphatase PP1-alpha catalytic subunit [K06269; EC 3.1.3.16]
* PPP1CB (125937304): serine/threonine-protein phosphatase PP1-beta catalytic subunit [K06269; EC 3.1.3.16]
* KRAS (125918906): GTPase KRas isoform X1 [K07827]
* NRAS (125912218): GTPase NRas [K07828]
* RAP1B (125919321): ras-related protein Rap-1b [K07836]
* RAPGEF3 (125919002): Rap guanine nucleotide exchange factor 3 [K08014]
* ADCY1 (125930396): adenylate cyclase type 1 [K08041; EC 4.6.1.1]
* ADCY8 (125924401): adenylate cyclase type 8 [K08048; EC 4.6.1.1]
* PPP1R1A (125919155): protein phosphatase 1 regulatory subunit 1A [K08050]
* ARAF (125931647): serine/threonine-protein kinase A-Raf [K08845; EC 2.7.11.1]
* PRKCB (125927972): protein kinase C beta type isoform X1 [K19662; EC 2.7.11.13]
* PRKCG (125915497): protein kinase C gamma type isoform X1 [K19663; EC 2.7.11.13]

This pathway is Long-term potentiation - Panthera uncia (snow leopard).
KEGG pathway puc04720
Class: Organismal Systems > Nervous system
